AGORA2 Citrobacter amalonaticus FDAARGOS 166: Glyoxylate and dicarboxylate metabolism
Organism: Citrobacter amalonaticus FDAARGOS 166
12 reactions and 17 genes.

1. Formate Dehydrogenase (FDH), EC 1.2.1.2
   Formate + Nicotinamide adenine dinucleotide => Carbon dioxide + Nicotinamide adenine dinucleotide - reduced  (cytosol)
   Genes: Citrobacter_amalonaticus_FDAARGOS_166__.RAST.CDS.4078 or (Citrobacter_amalonaticus_FDAARGOS_166__.RAST.CDS.4081 or Citrobacter_amalonaticus_FDAARGOS_166__.RAST.CDS.4080) or Citrobacter_amalonaticus_FDAARGOS_166__.RAST.CDS.4079 or (Citrobacter_amalonaticus_FDAARGOS_166__.RAST.CDS.1567 or Citrobacter_amalonaticus_FDAARGOS_166__.RAST.CDS.1568) or Citrobacter_amalonaticus_FDAARGOS_166__.RAST.CDS.1570 or Citrobacter_amalonaticus_FDAARGOS_166__.RAST.CDS.1569 or Citrobacter_amalonaticus_FDAARGOS_166__.RAST.CDS.1566

2. Glycolaldehyde dehydrogenase (GCALDDr), EC 1.2.1.21
   glycolaldehyde + Water + Nicotinamide adenine dinucleotide <=> glycolate + 2 proton + Nicotinamide adenine dinucleotide - reduced  (cytosol)
   Genes: Citrobacter_amalonaticus_FDAARGOS_166__.RAST.CDS.4166

3. Glyoxylate synthase, reversible (GLXS), EC 2.3.3.9
   Coenzyme A + proton + L-malate <=> Acetyl-CoA + glyoxylate + Water  (cytosol)
   Genes: Citrobacter_amalonaticus_FDAARGOS_166__.RAST.CDS.1434

4. hydroxypyruvate isomerase (HPYRI), EC 5.3.1.22
   3-hydroxypyruvate <=> 2-Hydroxy-3-oxopropanoate  (cytosol)
   Genes: Citrobacter_amalonaticus_FDAARGOS_166__.RAST.CDS.3254

5. tartronate semialdehyde reductase irreversible (TRSAR)
   2-Hydroxy-3-oxopropanoate + proton + Nicotinamide adenine dinucleotide - reduced => D-glycerate + Nicotinamide adenine dinucleotide  (cytosol)
   Genes: Citrobacter_amalonaticus_FDAARGOS_166__.RAST.CDS.2352

6. tartronate semialdehyde reductase, NADP (TRSARry), EC 1.1.1.60
   2-Hydroxy-3-oxopropanoate + proton + Nicotinamide adenine dinucleotide phosphate - reduced <=> D-glycerate + Nicotinamide adenine dinucleotide phosphate  (cytosol)
   Genes: Citrobacter_amalonaticus_FDAARGOS_166__.RAST.CDS.2352

7. lacaldehyde reductase (S-propane-1,2-diol forming) (LCARS), EC 1.1.1.77
   proton + (S)-lactaldehyde + Nicotinamide adenine dinucleotide - reduced <=> (S)-propane-1,2-diol + Nicotinamide adenine dinucleotide  (cytosol)

8. Phosphoglycolate Phosphatase (PGLYCP), EC 3.1.3.18
   2-phosphonatoglycolate(3-) + Water => glycolate + hydrogenphosphate  (cytosol)
   Genes: Citrobacter_amalonaticus_FDAARGOS_166__.RAST.CDS.2119

9. (R,R)-tartrate carboxy-lyase (D-glycerate-forming), irreversible (TARCGLYLi)
   proton + L-tartrate => Carbon dioxide + D-glycerate  (cytosol)
   Genes: Citrobacter_amalonaticus_FDAARGOS_166__.RAST.CDS.4394 and Citrobacter_amalonaticus_FDAARGOS_166__.RAST.CDS.4394

10. L(+)-tartrate dehydratase (TARTD), EC 4.2.1.32
   L-tartrate => Water + Oxaloacetate  (cytosol)
   Genes: Citrobacter_amalonaticus_FDAARGOS_166__.RAST.CDS.2477 or Citrobacter_amalonaticus_FDAARGOS_166__.RAST.CDS.2478

11. tartrate dehydrogenase (TARTRDH), EC 1.1.1.93
   Nicotinamide adenine dinucleotide + L-tartrate <=> proton + Nicotinamide adenine dinucleotide - reduced + Oxaloglycolate  (cytosol)
   Genes: Citrobacter_amalonaticus_FDAARGOS_166__.RAST.CDS.4394 and Citrobacter_amalonaticus_FDAARGOS_166__.RAST.CDS.4394

12. meso-Tartaric acid:NAD+ oxidoreductase (TARTRDH2), EC 1.1.1.93
   Nicotinamide adenine dinucleotide + meso-Tartrate <=> proton + Nicotinamide adenine dinucleotide - reduced + Oxaloglycolate  (cytosol)
   Genes: Citrobacter_amalonaticus_FDAARGOS_166__.RAST.CDS.4394 and Citrobacter_amalonaticus_FDAARGOS_166__.RAST.CDS.4394

Genes: Citrobacter_amalonaticus_FDAARGOS_166__.RAST.CDS.4078, Citrobacter_amalonaticus_FDAARGOS_166__.RAST.CDS.4081, Citrobacter_amalonaticus_FDAARGOS_166__.RAST.CDS.4080, Citrobacter_amalonaticus_FDAARGOS_166__.RAST.CDS.4079, Citrobacter_amalonaticus_FDAARGOS_166__.RAST.CDS.1567, Citrobacter_amalonaticus_FDAARGOS_166__.RAST.CDS.1568, Citrobacter_amalonaticus_FDAARGOS_166__.RAST.CDS.1570, Citrobacter_amalonaticus_FDAARGOS_166__.RAST.CDS.1569, Citrobacter_amalonaticus_FDAARGOS_166__.RAST.CDS.1566, Citrobacter_amalonaticus_FDAARGOS_166__.RAST.CDS.4166, Citrobacter_amalonaticus_FDAARGOS_166__.RAST.CDS.1434, Citrobacter_amalonaticus_FDAARGOS_166__.RAST.CDS.3254, Citrobacter_amalonaticus_FDAARGOS_166__.RAST.CDS.2119, Citrobacter_amalonaticus_FDAARGOS_166__.RAST.CDS.4394, Citrobacter_amalonaticus_FDAARGOS_166__.RAST.CDS.2477, Citrobacter_amalonaticus_FDAARGOS_166__.RAST.CDS.2478, Citrobacter_amalonaticus_FDAARGOS_166__.RAST.CDS.2352